KBase model GCF_000016785.1: Amino sugar and nucleotide sugar metabolism
Organism: Thermotoga petrophila RKU-1
11 reactions and 9 genes.
The model file names no subsystems; reactions are grouped by the subsystem or pathway that their identifiers have in BiGG, VMH, KEGG or MetaCyc, so a group may be only a fragment of its pathway.

1. N-Acetyl-D-glucosamine-6-phosphate amidohydrolase, EC 3.5.1.25
   H2O + N-Acetyl-D-glucosamine 6-phosphate <=> Acetate + D-Glucosamine phosphate  (cytosol)
   Genes: TPET_RS00580
   KEGG R02059

2. D-glucosamine-6-phosphate aminohydrolase (ketol isomerizing), EC 3.5.99.6
   H2O + D-Glucosamine phosphate => NH3 + D-fructose-6-phosphate  (cytosol)
   Genes: TPET_RS00585
   KEGG R00765

3. D-Glucosamine 1-phosphate 1,6-phosphomutase, EC 5.4.2.10
   D-Glucosamine1-phosphate <=> D-Glucosamine phosphate  (cytosol)
   Genes: TPET_RS03775
   KEGG R02060

4. UDP-N-acetylmuramate:NADP+ oxidoreductase, EC 1.1.1.158, 1.3.1.98
   NADP + UDP-MurNAc <=> NADPH + H+ + UDP-N-acetylglucosamine enolpyruvate  (cytosol)
   Genes: TPET_RS05140
   KEGG R03192

5. Phosphoenolpyruvate:UDP-N-acetyl-D-glucosamine 1-carboxyvinyl-transferase, EC 2.5.1.7
   UDP-N-acetylglucosamine + Phosphoenolpyruvate <=> Phosphate + UDP-N-acetylglucosamine enolpyruvate  (cytosol)
   Genes: TPET_RS04180
   KEGG R00660

6. chitobiose N-acetylglucosaminohydrolase, EC 3.2.1.52
   H2O + Chitobiose => 2 N-Acetyl-D-glucosamine  (cytosol)
   Genes: TPET_RS00605
   KEGG R00022

7. Acetyl-CoA:D-glucosamine-1-phosphate N-acetyltransferase, EC 2.3.1.157
   Acetyl-CoA + D-Glucosamine1-phosphate => CoA + H+ + N-Acetyl-D-glucosamine1-phosphate  (cytosol)
   Genes: TPET_RS05915
   KEGG R05332

8. UTP:N-acetyl-alpha-D-glucosamine-1-phosphate uridylyltransferase, EC 2.7.7.23
   UTP + N-Acetyl-D-glucosamine1-phosphate <=> PPi + UDP-N-acetylglucosamine  (cytosol)
   Genes: TPET_RS05915
   KEGG R00416

9. UDP-N-acetyl-D-glucosamine 2-epimerase, EC 3.2.1.183, 5.1.3.14
   H2O + UDP-N-acetylglucosamine => UDP + N-Acetyl-D-mannosamine  (cytosol)
   Genes: TPET_RS08760
   KEGG R00414

10. UDP-N-acetyl-D-glucosamine 4-epimerase, EC 5.1.3.2, 5.1.3.7
   UDP-N-acetylglucosamine <=> UDP-N-acetyl-D-galactosamine  (cytosol)
   Genes: TPET_RS02070
   KEGG R00418

11. UDP-N-acetyl-D-glucosamine 2-epimerase, EC 5.1.3.14
   UDP-N-acetylglucosamine <=> UDP-N-acetyl-D-mannosamine  (cytosol)
   Genes: TPET_RS08760
   KEGG R00420